Coenzyme A biosynthesis in Klebsiella pneumoniae subsp. pneumoniae MGH 78578

Class: Cofactor biosynthesis. Proteins placed by automatic annotation (unreviewed entries).

Sub-pathway: CoA from (R)-pantothenate
Step 3 of 5: phosphopantothenoylcysteine decarboxylase (EC 4.1.1.36); phosphopantothenate--cysteine ligase (CTP) (EC 6.3.2.5). Genes: dfp (KPN_03979, A6TFN0)
  N-[(R)-4-phosphopantothenoyl]-L-cysteine + H(+) = (R)-4'-phosphopantetheine + CO2 [RHEA:16793]
  (R)-4'-phosphopantothenate + L-cysteine + CTP = N-[(R)-4-phosphopantothenoyl]-L-cysteine + CMP + diphosphate + H(+) [RHEA:19397]
Step 5 of 5: dephospho-CoA kinase (EC 2.7.1.24). Genes: coaE (KPN_00106, A6T4P5)
  3'-dephospho-CoA + ATP = ADP + CoA + H(+) [RHEA:18245]
